Th1 and Th2 cell differentiation - Oryctolagus cuniculus (rabbit)
KEGG pathway ocu04658
Organism: Oryctolagus cuniculus (rabbit) (Eukaryotes > Animals > Mammals > Lagomorpha)
Genes are placed on KEGG's reference pathway by orthology. The organism may not use every step.
Class: Organismal Systems > Immune system

Immunity to different classes of microorganisms is orchestrated by separate lineages of effector T helper (TH)-cells, which differentiate from naive CD4+ precursor cells in response to cues provided by antigen presenting cells (APC) and include T helper type 1 (Th1) and Th2. Th1 cells are characterized by the transcription factor T-bet and signal transducer and activator of transcription (STAT) 4, and the production of IFN-gamma. These cells stimulate strong cell-mediated immune responses, particularly against intracellular pathogens. On the other hand, transcription factors like GATA-3 and STAT6 drive the generation of Th2 cells that produce IL-4, IL-5 and IL-13 and are necessary for inducing the humoral response to combat parasitic helminths (type 2 immunity) and isotype switching to IgG1 and IgE. The balance between Th1/Th2 subsets determines the susceptibility to disease states, where the improper development of Th2 cells can lead to allergy, while an overactive Th1 response can lead to autoimmunity.

[Interactions and regulation (reference wiring, genes placed by orthology)]
* DLL3/DLL1/DLL4 activates NOTCH3.
* NOTCH3 activates the complex of MAML2/MAML3/MAML1 + RBPJ/RBPJL and the complex of NFKB1 + RELA.
* The complex of NFKB1 + RELA induces expression of IFNG.
* The complex of MAML2/MAML3/MAML1 + RBPJ/RBPJL induces expression of TBX21.
* IFNG activates IFNGR1/IFNGR2.
* IFNGR1/IFNGR2 activates STAT1/127488928 [STAT1].
* IFNGR1/IFNGR2 binds JAK1/JAK2.
* STAT1/127488928 [STAT1] induces expression of TBX21, IFNG and IL12RB2.
* IL12A/IL12B activates IL12RB2.
* IL12RB2 activates STAT4/127488925 [STAT4].
* IL12RB2 binds JAK2 and TYK2.
* STAT4/127488925 [STAT4] induces expression of TBX21, IFNG and IL12RB2.
* CD4 binds LCK.
* LCK activates ZAP70.
* ZAP70 activates LAT.
* LAT activates PLCG1.
* PLCG1 activates D-myo-Inositol 1,4,5-trisphosphate and Diacylglycerol.
* Diacylglycerol activates PRKCQ.
* PRKCQ indirectly activates CHUK/IKBKB/IKBKG.
* CHUK/IKBKB/IKBKG phosphorylates NFKBIB/NFKBIA/NFKBIE.
* Calcium cation activates PPP3CA group (PPP3CA, PPP3CB, PPP3CC, PPP3R2).
* PPP3CA group activates NFATC2/NFATC1/NFATC3 by dephosphorylation.
* NFATC2/NFATC1/NFATC3 induces expression of TBX21, IFNG, IL12RB2, GATA3, IL2RA/100338113 [IL2RA], IL4R, IL4, IL2, IL5 and IL13.
* RLA-DR-ALPHA group (RLA-DR-ALPHA, 100341358 [MHC2], Orcu-DQA, RLA-DRB1, 100349408 [MHC2], 100349667 [MHC2], Orcu-DRB, RLA-DQB, 100351416 [MHC2], RLA-DMA, 100352672 [MHC2], 100352927 [MHC2], RLA-DMB, 127482571 [MHC2]) activates the complex of 108175645 [TRBV] + 108178285 [TRAV] + CD247.
* The complex of 108175645 [TRBV] + 108178285 [TRAV] + CD247 binds ZAP70.
* MAPK1/MAPK3 activates FOS by phosphorylation.
* FOS induces expression of TBX21, IFNG, IL12RB2, GATA3, IL2RA/100338113 [IL2RA], IL4R, IL4, IL2, IL5 and IL13.
* NFKB1/RELA dissociates from NFKBIB/NFKBIA/NFKBIE.
* NFKB1/RELA induces expression of TBX21, IFNG, IL12RB2, GATA3, IL2RA/100338113 [IL2RA], IL4R, IL4, IL2, IL5 and IL13.
* IL2 activates IL2RA group (IL2RA, IL2RB, IL2RG, 100338113 [IL2RA]).
* IL2RA group activates STAT5A/STAT5B.
* IL2RA group binds JAK1/JAK3.
* STAT5A/STAT5B induces expression of GATA3, IL2RA/100338113 [IL2RA], IL4R, IL4 and IL2.
* MAPK14 group (MAPK14, MAPK13, MAPK12, MAPK11) activates JUN/EIF5A by phosphorylation.
* JUN/EIF5A induces expression of TBX21, IFNG, IL12RB2, GATA3, IL2RA/100338113 [IL2RA], IL4R, IL4, IL2, IL5 and IL13.
* MAPK10/MAPK9/MAPK8 activates JUN/EIF5A by phosphorylation.
* IL4 activates IL4R.
* IL4R activates STAT6.
* IL4R binds JAK1/JAK3.
* STAT6 induces expression of GATA3, IL2RA/100338113 [IL2RA], IL4R, IL4 and IL2.
* GATA3 induces expression of GATA3, IL2RA/100338113 [IL2RA], IL4R, IL4, IL2, IL5, IL13 and MAF.
* GATA3 inhibits TBX21.
* GATA3 represses expression of IL12RB2.
* TBX21 induces expression of IFNG and IL12RB2.
* TBX21 represses expression of GATA3 and IL4.
* TBX21 binds RUNX3.
* JAG1/JAG2 activates NOTCH1/NOTCH2.
* NOTCH1/NOTCH2 activates the complex of MAML2/MAML3/MAML1 + RBPJ/RBPJL.
* The complex of MAML2/MAML3/MAML1 + RBPJ/RBPJL induces expression of GATA3 and IL4.
* MAF induces expression of IL2RA/100338113 [IL2RA], IL4R and IL4.

[Genes]
* PLCG1 (100349958): phospholipase [K01116; EC 3.1.4.11]
* NFKB1 (100349426): nuclear factor kappa [K02580]
* NFKBIB (100359283): NF-kappa-B inhibitor beta isoform X2 [K02581]
* NOTCH1 (127482719): Notch 1 [K02599]
* PPP3CA (100009423): protein phosphatase 3 catalytic subunit alpha [K04348; EC 3.1.3.16]
* PPP3CB (100009487): protein phosphatase 3 catalytic subunit beta [K04348; EC 3.1.3.16]
* PPP3CC (100356245): protein phosphatase 3 catalytic subunit gamma [K04348; EC 3.1.3.16]
* MAPK1 (100347345): mitogen-activated protein kinase 1 [K04371; EC 2.7.11.24]
* MAPK3 (100348561): mitogen-activated protein kinase 3 [K04371; EC 2.7.11.24]
* FOS (100338345): Fos proto-oncogene, AP-1 transcription factor subunit [K04379]
* MAPK10 (100337999): mitogen-activated protein kinase 10 [K04440; EC 2.7.11.24]
* MAPK9 (100342664): mitogen-activated protein kinase 9 [K04440; EC 2.7.11.24]
* MAPK8 (100346929): mitogen-activated protein kinase 8 [K04440; EC 2.7.11.24]
* MAPK14 (100341695): mitogen-activated protein kinase 14 [K04441; EC 2.7.11.24]
* MAPK13 (100344161): mitogen-activated protein kinase 13 [K04441; EC 2.7.11.24]
* MAPK12 (100350614): mitogen-activated protein kinase 12 [K04441; EC 2.7.11.24]
* MAPK11 (103346035): mitogen-activated protein kinase 11 [K04441; EC 2.7.11.24]
* NFATC1 (100352378): nuclear factor of activated T-cells 1 [K04446]
* JAK2 (100358134): Janus kinase 2 [K04447; EC 2.7.10.2]
* JUN (100008856): Jun proto-oncogene, AP-1 transcription factor subunit [K04448]
* EIF5A (100338341): eukaryotic translation initiation factor 5A [K04448]
* CHUK (100355888): conserved helix-loop-helix ubiquitous kinase [K04467; EC 2.7.11.10]
* IFNG (100008602): interferon gamma [K04687]
* NFKBIA (100357341): NFKB inhibitor alpha [K04734]
* RELA (127485184): transcription factor p65 isoform X1 [K04735]
* IL12RB2 (100350416): interleukin 12 receptor subunit beta 2 [K05064]
* 100338113: interleukin-2 receptor subunit alpha [K05068]
* IL2RA (100358489): interleukin-2 receptor subunit alpha [K05068]
* IL2RB (103346218): interleukin-2 receptor subunit beta [K05069]
* IL2RG (103351862): interleukin 2 receptor subunit gamma [K05070]
* IL4R (100337721): interleukin 4 receptor [K05071]
* IFNGR1 (100341787): interferon gamma receptor 1 [K05132]
* IFNGR2 (100338854): interferon gamma receptor 2 [K05133]
* IL12A (100349007): interleukin 12A [K05406]
* IL12B (100354852): interleukin 12B [K05425]
* IL5 (100358075): interleukin 5 [K05428]
* IL2 (100302458): interleukin 2 [K05429]
* IL4 (100302454): interleukin 4 [K05430]
* IL13 (100358676): interleukin 13 [K05435]
* LCK (100349102): LCK proto-oncogene, Src family tyrosine kinase [K05856; EC 2.7.10.2]
* NFKBIE (100359054): NF-kappa-B inhibitor epsilon [K05872]
* DLL3 (100339893): delta like canonical Notch ligand 3 [K06051]
* DLL1 (100344124): delta like canonical Notch ligand 1 [K06051]
* DLL4 (100352191): delta like canonical Notch ligand 4 [K06051]
* JAG1 (100339551): jagged 1 [K06052]
* RBPJ (100346517): recombination signal binding protein for immunoglobulin kappa J region [K06053]
* RBPJL (100352205): recombination signal binding protein for immunoglobulin kappa J region like [K06053]
* MAML2 (100345650): mastermind like transcriptional coactivator 2 [K06061]
* MAML3 (100354708): mastermind like transcriptional coactivator 3 [K06061]
* MAML1 (100356351): mastermind-like protein 1 [K06061]
* PPP3R2 (100344533): protein phosphatase 3 regulatory subunit B, beta [K06268]
* CD3D (100356153): T-cell surface glycoprotein CD3 delta chain isoform X1 [K06450]
* CD3E (100008616): T-cell surface glycoprotein CD3 epsilon chain precursor [K06451]
* 100339529: T-cell surface glycoprotein CD3 epsilon chain [K06451]
* CD3G (100352809): T-cell surface glycoprotein CD3 gamma chain isoform X1 [K06452]
* 100355340: T-cell surface glycoprotein CD3 gamma chain isoform X1 [K06452]
* CD247 (100008617): T-cell surface glycoprotein CD3 zeta chain precursor [K06453]
* CD4 (100009152): CD4 molecule [K06454]
* RLA-DR-ALPHA (100328929): major histocompatibility complex, class II, DR alpha precursor [K06752]
* 100341358: RLA class II histocompatibility antigen [K06752]
* Orcu-DQA (100343144): SLA class II histocompatibility antigen, DQ haplotype D alpha chain [K06752]
* RLA-DRB1 (100348904): HLA class II histocompatibility antigen, DRB1-8 beta chain [K06752]
* 100349408: HLA class II histocompatibility antigen [K06752]
* 100349667: HLA class II histocompatibility antigen [K06752]
* Orcu-DRB (100350168): HLA class II histocompatibility antigen, DRB1-4 beta chain [K06752]
* RLA-DRB1 (100350656): HLA class II histocompatibility antigen, DRB1 beta chain [K06752]
* RLA-DQB (100351163): HLA class II histocompatibility antigen, DQ beta 1 chain [K06752]
* 100351416: HLA class II histocompatibility antigen [K06752]
* RLA-DMA (100352415): histocompatibility antigen DM heterodimer heavy chain-like precursor [K06752]
* 100352672: HLA class II histocompatibility antigen [K06752]
* 100352927: RLA class II histocompatibility antigen [K06752]
* RLA-DMB (100355948): histocompatibility antigen DM heterodimer light chain-like precursor [K06752]
* 127482571: MHC class II antigen [K06752]
* IKBKB (100356401): inhibitor of nuclear factor kappa [K07209; EC 2.7.11.10]
* IKBKG (100328905): inhibitor of nuclear factor kappa [K07210]
* ZAP70 (100342021): tyrosine-protein kinase ZAP-70 [K07360; EC 2.7.10.2]
* LAT (100350076): linker for activation of T-cells [K07362]
* MAF (103348526): transcription factor Maf isoform X1 [K09035]
* RUNX3 (100355388): runt-related transcription factor 3 [K09279]
* TBX21 (100350283): T-box transcription factor TBX21 [K10166]
* 108178285: T cell receptor alpha chain V region [K10784]
* 108175645: uncharacterized LOC108175645 [K10785]
* JAK1 (100352594): Janus kinase 1 [K11217; EC 2.7.10.2]
* JAK3 (127486194): tyrosine-protein kinase JAK3 [K11218; EC 2.7.10.2]
* TYK2 (100344622): tyrosine kinase 2 [K11219; EC 2.7.10.2]
* STAT1 (100343893): signal transducer and activator of transcription 1 [K11220]
* 127488928: signal transducer and activator of transcription 1-alpha/beta [K11220]
* STAT4 (100344146): signal transducer and activator of transcription 4 [K11222]
* 127488925: signal transducer and activator of transcription 4-like [K11222]
* STAT5A (100348518): signal transducer and activator of transcription 5A [K11223]
* STAT5B (100348267): signal transducer and activator of transcription 5B [K11224]
* STAT6 (100344264): signal transducer and activator of transcription 6 [K11225]
* NFATC2 (100353824): nuclear factor of activated T-cells 2 [K17332]
* NFATC3 (100008859): nuclear factor of activated T-cells 3 [K17333]
* GATA3 (100347169): trans-acting T-cell-specific transcription factor GATA-3 isoform X1 [K17895]
* PRKCQ (103350889): protein kinase [K18052; EC 2.7.11.13]
* NOTCH2 (100343819): notch 2 [K20994]
* NOTCH3 (100352722): notch 3 [K20995]
* JAG2 (127482760): jagged-2 [K21635]
